CTP biosynthesis via de novo pathway in Belliella baltica DSM 15883

Class: Pyrimidine metabolism. Proteins placed by automatic annotation (unreviewed entries).

Sub-pathway: UDP from UMP (UMPK route)
Step 1 of 1: UMP kinase (EC 2.7.4.22). Genes: pyrH (Belba_1688, I3Z4X6)
  UMP + ATP = UDP + ADP [RHEA:24400]

Sub-pathway: CTP from UDP
Step 2 of 2: CTP synthase (glutamine hydrolyzing) (EC 6.3.4.2). Genes: pyrG (Belba_3120, I3Z8R6)
  UTP + L-glutamine + ATP + H2O = CTP + L-glutamate + ADP + phosphate + 2 H(+) [RHEA:26426]
  UTP + NH4(+) + ATP = CTP + ADP + phosphate + 2 H(+) [RHEA:16597]
  L-glutamine + H2O = L-glutamate + NH4(+) [RHEA:15889]
